Organism: Prauserella muralis. Proteins placed by automatic annotation (unreviewed entries).

Sub-pathway: L-alanine and anthranilate from L-kynurenine
Step 1 of 1: kynureninase (EC 3.7.1.3). Genes: kynU (BAY60_28150, A0A2V4AQB4)
  3-hydroxy-L-kynurenine + H2O = 3-hydroxyanthranilate + L-alanine + H(+) [RHEA:25143]
  L-kynurenine + H2O = anthranilate + L-alanine + H(+) [RHEA:16813]

Pathway: L-kynurenine degradation (amino-acid degradation) in Prauserella muralis.
